Gut microbiome atlas model msp_1374: Riboflavin metabolism
Organism: unclassified Clostridiales 2 (metagenomic species pangenome msp_1374)
3 reactions.
The model file names no subsystems; reactions are grouped by the subsystem or pathway that their identifiers have in BiGG, VMH, KEGG or MetaCyc, so a group may be only a fragment of its pathway.

reaction | equation | compartment | EC | gene rule | PMID
ATP:riboflavin 5'-phosphotransferase | ATP + Riboflavin -> ADP + FMN | cytosol | 2.7.1.26 | - | -
FAD nucleotidohydrolase | AMP + FMN -> H2O + FAD | cytosol | 3.6.1.9, 3.6.1.18 | - | -
pyrimidine phosphatase | H2O + 5-Amino-6--5-phosphoribitylaminouracil -> Phosphate + H+ + 4--1-D-Ribitylamino-5-aminouracil | cytosol | 3.1.3.- | - | -